Organism: Cucumis sativus L.
Source: MapMan bin assignment (PLAZA 5.0)

Genes assigned to this bin (2):
- CsaV3_6G018520
- CsaV3_6G036860

MapMan bin: RNA biosynthesis > RNA polymerase II-dependent transcription > transcription co-activation > MEDIATOR complex > tail module > component MED5/MED24/MED33
Identifier: 15.3.4.4.3.3
Parent bin: RNA biosynthesis > RNA polymerase II-dependent transcription > transcription co-activation > MEDIATOR complex > tail module
